Degradation of GLI1 by the proteasome

Organism: Xenopus tropicalis
Source: Reactome R-XTR-5610780

Inferred computationally, by protein orthology, from the curated human pathway; names of forms and residue numbers follow that pathway's proteins.

References, PMID: 12361967, 17283082, 21921029, 10725236, 10075717

Parent pathway: Hedgehog 'off' state

Steps in order:

(1) NUMB binds ITCH
Inputs: ITCH [cytosol] + NUMB [plasma membrane]
Outputs: NUMB:ITCH [cytosol]
Where:
  NUMB:ITCH = complex of ITCH, NUMB
References, PMID: 20818436, 17115028
Leads to: step 2
Leads on, in another pathway, to: NUMB:ITCH binds GLI1 (in Hedgehog 'on' state)

(2) NUMB:ITCH bind and ubiquitnate GLI1
Inputs: NUMB:ITCH [cytosol] + pS-GLI1:SUFU [ciliary base]
Outputs: NUMB:ITCH:ub-pS-GLI1:SUFU [cytosol]
Catalyst: NUMB:ITCH [cytosol], ubiquitin protein ligase activity (active unit: ITCH) (EC 2.3.2.-)
Where:
  pS-GLI1:SUFU = complex of pS-GLI1, SUFU
  pS-GLI1: with O-phospho-L-serine
  NUMB:ITCH:ub-pS-GLI1:SUFU = complex of NUMB:ITCH, SUFU, ub-pS-GLI1
  ub-pS-GLI1: with O-phospho-L-serine, ubiquitinylated lysine
References, PMID: 20818436, 17115028
Leads to: step 3

(3) GLI1 is degraded by the proteasome after ubiquitination by ITCH
Inputs: NUMB:ITCH:ub-pS-GLI1:SUFU
Outputs: NUMB:ITCH + SUFU
Takes place in: cytosol
Catalyst: 26S proteasome, endopeptidase activity
Where:
  26S proteasome = complex of 20S core particle, 19S regulatory particle
  20S core particle = complex of 2 20S CP inner ring, 2 20S CP outer ring
  20S CP inner ring = complex of PSMB2, Ghost homologue of PSMB3, Ghost homologue of PSMB5, PSMB1, Ghost homologue of PSMB6, Ghost homologue of PSMB7, Ghost homologue of PSMB4
  20S CP outer ring = complex of PSMA3, PSMA1, PSMA6, PSMA7, PSMA2, PSMA4, PSMA5
  19S regulatory particle = complex of 19S RP base, 19S RP lid
  19S RP base = complex of PSMD1, Ghost homologue of ADRM1, PSMC2:PSMC1:PSMD2, PSMC3:PSMC6, PSMC4:PSMC5
  PSMC2:PSMC1:PSMD2 = complex of PSMD2, PSMC2:PSMC1
  PSMC2:PSMC1 = complex of PSMC1, PSMC2
  PSMC3:PSMC6 = complex of PSMC3, PSMC6
  PSMC4:PSMC5 = complex of PSMC4, PSMC5
  19S RP lid = complex of 19S RP lid particle 2, PSMD8
  19S RP lid particle 2 = complex of 19S RP Lid Module 1, 19S RP lid particle 3
  19S RP Lid Module 1 = complex of PSMD11, PSMD7:PSMD12:PSMD13:PSMD14
  PSMD7:PSMD12:PSMD13:PSMD14 = complex of PSMD13, PSMD7, PSMD14, PSMD12
  19S RP lid particle 3 = complex of PSMD6, PSMD3, Ghost homologue of SEM1
References, PMID: 20818436, 16421275, 17115028

(4) SCF(beta-TrCP) ubiquitinates p-GLI1
Inputs: pS-GLI1:SUFU [ciliary base] + ubiquitin [cytosol]
Outputs: ub-pS-GLI1:SUFU [ciliary base]
Catalyst: BTRC:CUL1:RBX1:SKP1 [cytosol], ubiquitin-protein transferase activity (EC 6.3.2.19)
Where:
  ubiquitin = any of rps27a(1-76), ubc, uba52
  ub-pS-GLI1:SUFU = complex of SUFU, ub-pS-GLI1
  BTRC:CUL1:RBX1:SKP1 = complex of RBX1, CUL1, BTRC, Ghost homologue of SKP1
References, PMID: 16421275
Leads to: step 5

(5) GLI1 is degraded by the proteasome after ubiquitination by beta-TrCP
Inputs: ub-pS-GLI1:SUFU [ciliary base]
Outputs: SUFU [cytosol]
Catalyst: 26S proteasome [cytosol], endopeptidase activity
References, PMID: 20818436, 16421275, 17115028

Genes (35): btrc, cul1, gli1, itch, numb, psma1, psma2, psma3, psma4, psma5, psma6, psma7, psmb1, psmb2, psmc1, psmc2, psmc3, psmc4, psmc5, psmc6, psmd1, psmd11, psmd12, psmd13, psmd14, psmd2, psmd3, psmd6, psmd7, psmd8, rbx1, rps27a, sufu, uba52, ubc